Myo-inositol biosynthesis in Volvox carteri f. nagariensis

Class: Polyol metabolism. Proteins placed by automatic annotation (unreviewed entries).

Sub-pathway: myo-inositol from D-glucose 6-phosphate
Step 1 of 2: inositol-3-phosphate synthase (EC 5.5.1.4). Genes: VOLCADRAFT_103123 (D8TKS1)
  D-glucose 6-phosphate = 1D-myo-inositol 3-phosphate [RHEA:10716]
Step 2 of 2: inositol-phosphate phosphatase (EC 3.1.3.25). Genes: VOLCADRAFT_78931 (D8TII8)
  a myo-inositol phosphate + H2O = myo-inositol + phosphate [RHEA:24056]
